Organism: Natronobacterium haloterrestre. Proteins placed by automatic annotation (unreviewed entries).

Sub-pathway: CoA from (R)-pantothenate
Step 3 of 5: phosphopantothenoylcysteine decarboxylase (EC 4.1.1.36); phosphopantothenate--cysteine ligase (CTP) (EC 6.3.2.5). Genes: coaBC (SAMN05444422_101725, A0A1I1DK09)
  N-[(R)-4-phosphopantothenoyl]-L-cysteine + H(+) = (R)-4'-phosphopantetheine + CO2 [RHEA:16793]
  (R)-4'-phosphopantothenate + L-cysteine + CTP = N-[(R)-4-phosphopantothenoyl]-L-cysteine + CMP + diphosphate + H(+) [RHEA:19397]
Step 4 of 5: pantetheine-phosphate adenylyltransferase (EC 2.7.7.3). Genes: coaD (SAMN05444422_112102, A0A1I1KQX7)
  (R)-4'-phosphopantetheine + ATP + H(+) = 3'-dephospho-CoA + diphosphate [RHEA:19801]

Not placed at a step:
Member: 3-methyl-2-oxobutanoate hydroxymethyltransferase (EC 2.1.2.11). Genes: panB (SAMN05444422_10913, A0A1I1JHR4)
  (6R)-5,10-methylene-5,6,7,8-tetrahydrofolate + 3-methyl-2-oxobutanoate + H2O = 2-dehydropantoate + (6S)-5,6,7,8-tetrahydrofolate [RHEA:11824]
Member: 2-dehydropantoate 2-reductase (EC 1.1.1.169). Genes: SAMN05444422_106138 (A0A1I1HS64)
  (R)-pantoate + NADP(+) = 2-dehydropantoate + NADPH + H(+) [RHEA:16233]
  (R)-pantoate + NAD(+) = 2-dehydropantoate + NADH + H(+) [RHEA:61292]
Member: aspartate 1-decarboxylase (EC 4.1.1.11). Genes: mfnA (SAMN05444422_101505, A0A1I1DC28)
  L-aspartate + H(+) = beta-alanine + CO2 [RHEA:19497]
Member: 4-phosphopantoate--beta-alanine ligase (EC 6.3.2.36). Genes: SAMN05444422_108203 (A0A1I1JGR1)
  (R)-4-phosphopantoate + beta-alanine + ATP = (R)-4'-phosphopantothenate + AMP + diphosphate + H(+) [RHEA:27930]
Member: pantoate kinase (EC 2.7.1.169). Genes: SAMN05444422_108206 (A0A1I1J9G5)
  (R)-pantoate + ATP = (R)-4-phosphopantoate + ADP + H(+) [RHEA:28246]
Member: GTP-dependent dephospho-CoA kinase (EC 2.7.1.237). Genes: SAMN05444422_102172 (A0A1I1E3E5)
  3'-dephospho-CoA + GTP = GDP + CoA + H(+) [RHEA:61156]

Pathway: coenzyme A biosynthesis (cofactor biosynthesis) in Natronobacterium haloterrestre.
